# RNA degradation - Paenisporosarcina antarctica
KEGG pathway panc03018
Organism: Paenisporosarcina antarctica (Prokaryotes > Bacteria > Bacilli > Paenisporosarcina)
The steps and any description are KEGG's general ones. This genome's genes are matched to them by orthology.
Class: Genetic Information Processing > Folding, sorting and degradation

The correct processing, quality control and turnover of cellular RNA molecules are critical to many aspects in the expression of genetic information. In eukaryotes, two major pathways of mRNA decay exist and both pathways are initiated by poly(A) shortening of the mRNA. In the 5' to 3' pathway, this is followed by decapping which then permits the 5' to 3' exonucleolytic degradation of transcripts. In the 3' to 5' pathway, the exosome, a large multisubunit complex, plays a key role. The exosome exists in archaeal cells, too. In bacteria, endoribonuclease E, a key enzyme involved in RNA decay and processing, organizes a protein complex called degradosome. RNase E or R interacts with the phosphate-dependent exoribonuclease polynucleotide phosphorylase, DEAD-box helicases, and additional factors in the RNA-degrading complex.

[Genes]
  E2636_04870: phosphopyruvate hydratase [K01689; EC 4.2.1.11]
  pnp (E2636_10010): polyribonucleotide nucleotidyltransferase [K00962; EC 2.7.7.8]
  rnr (E2636_04885): ribonuclease R [K12573; EC 3.1.13.1]
  E2636_02155: DEAD/DEAH box helicase [K05592; EC 5.6.2.7]
  E2636_08695: DEAD/DEAH box helicase [K05592; EC 5.6.2.7]
  E2636_09550: ATP-dependent DNA helicase RecQ [K03654; EC 5.6.2.4]
  E2636_12810: RecQ family ATP-dependent DNA helicase [K03654; EC 5.6.2.4]
  recQ (E2636_14675): DNA helicase RecQ [K03654; EC 5.6.2.4]
  rho (E2636_13545): transcription termination factor Rho [K03628]
  rny (E2636_09895): ribonuclease Y [K18682; EC 3.1.-.-]
  E2636_09975: ribonuclease J [K12574; EC 3.1.-.-]
  E2636_10830: ribonuclease J [K12574; EC 3.1.-.-]
  E2636_17730: ribonuclease J [K12574; EC 3.1.-.-]
  pfkA (E2636_05865): 6-phosphofructokinase [K00850; EC 2.7.1.11]
  dnaK (E2636_06860): molecular chaperone DnaK [K04043]
  groL (E2636_01310): chaperonin GroEL [K04077; EC 5.6.1.7]
  groL (E2636_02365): chaperonin GroEL [K04077; EC 5.6.1.7]
  hfq (E2636_09790): RNA chaperone Hfq [K03666]
  E2636_10925: RNA degradosome polyphosphate kinase [K00937; EC 2.7.4.1]
